Organism: Nocardioides albus. Proteins placed by automatic annotation (unreviewed entries).

Sub-pathway: D-glyceraldehyde 3-phosphate and beta-D-fructose 6-phosphate from D-ribose 5-phosphate and D-xylulose 5-phosphate (non-oxidative stage)
Step 2 of 3: transaldolase (EC 2.2.1.2). Genes: tal (FHS12_002531, A0A7W5A4N3)
  D-sedoheptulose 7-phosphate + D-glyceraldehyde 3-phosphate = D-erythrose 4-phosphate + beta-D-fructose 6-phosphate [RHEA:17053]

Sub-pathway: D-ribulose 5-phosphate from D-glucose 6-phosphate (oxidative stage)
Step 1 of 3: glucose-6-phosphate dehydrogenase (NADP(+)) (EC 1.1.1.49); glucose-6-phosphate dehydrogenase [NAD(P)(+)] (EC 1.1.1.363). Genes: zwf (FHS12_001073, A0A7W5A298), zwf (FHS12_001994, A0A7W5F8E4)
  D-glucose 6-phosphate + NADP(+) = 6-phospho-D-glucono-1,5-lactone + NADPH + H(+) [RHEA:15841]
Step 2 of 3: 6-phosphogluconolactonase (EC 3.1.1.31). Genes: pgl (FHS12_002533, A0A7W5A504)
  6-phospho-D-glucono-1,5-lactone + H2O = 6-phospho-D-gluconate + H(+) [RHEA:12556]
Step 3 of 3: phosphogluconate dehydrogenase (NADP(+)-dependent, decarboxylating) (EC 1.1.1.44). Genes: FHS12_001540 (A0A7W5F7W7)
  6-phospho-D-gluconate + NADP(+) = D-ribulose 5-phosphate + CO2 + NADPH [RHEA:10116]

Pathway: pentose phosphate pathway (carbohydrate degradation) in Nocardioides albus.
